Galactose metabolism - Kineobactrum salinum
KEGG pathway kim00052
Organism: Kineobactrum salinum (Prokaryotes > Bacteria > other Gammaproteobacteria > Kineobactrum)
Projected from a reference pathway through KEGG orthologs, so not all of it need apply to this organism.
Class: Metabolism > Carbohydrate metabolism

Reactions
  UDP-alpha-D-galactose <=> UDP-glucose. UDP-glucose <=> UDP-alpha-D-galactose (R00291, EC 5.1.3.2). Catalysed by UDP-glucose 4-epimerase: G3T16_12815.
  D-Tagatose 6-phosphate <=> D-Tagatose 1,6-bisphosphate. D-Tagatose 6-phosphate + ATP <=> D-Tagatose 1,6-bisphosphate + ADP (R03236, EC 2.7.1.11). Catalysed by ATP-dependent phosphofructokinase / diphosphate-dependent phosphofructokinase: G3T16_05115.
  alpha-D-Glucose <=> alpha-D-Glucose 6-phosphate. ATP + alpha-D-Glucose <=> ADP + alpha-D-Glucose 6-phosphate (R01786, EC 2.7.1.2). Catalysed by glucokinase: glk (G3T16_08685).
  D-Glucose 1-phosphate <=> UDP-glucose. UTP + D-Glucose 1-phosphate <=> Diphosphate + UDP-glucose (R00289, EC 2.7.7.9). Catalysed by UTP--glucose-1-phosphate uridylyltransferase: galU (G3T16_13310).
  D-Glucose 1-phosphate <=> alpha-D-Glucose 6-phosphate (R00959, EC 5.4.2.2). Catalysed by phosphoglucomutase: G3T16_07050; phosphomannomutase / phosphoglucomutase: G3T16_09160.
